Organism: Paenibacillus psychroresistens. Proteins placed by automatic annotation (unreviewed entries).

Member: phosphate propanoyltransferase (EC 2.3.1.222). Genes: pduL (EHS13_16180, A0A6B8RJU0)
  propanoyl-CoA + phosphate = propanoyl phosphate + CoA [RHEA:28046]

Pathway: 1,2-propanediol degradation (polyol metabolism) in Paenibacillus psychroresistens.
